Organism: Haloarcula vallismortis ATCC 29715. Proteins placed by automatic annotation (unreviewed entries).

Sub-pathway: dimethylallyl diphosphate from isopentenyl diphosphate
Step 1 of 1: isopentenyl-diphosphate Delta-isomerase (EC 5.3.3.2). Genes: idi (C437_19592, M0IWE6)
  isopentenyl diphosphate = dimethylallyl diphosphate [RHEA:23284]

Pathway: dimethylallyl diphosphate biosynthesis (isoprenoid biosynthesis) in Haloarcula vallismortis ATCC 29715.
